A KEGG organism pathway
Organism: Cellulomonas chengniuliangii (Prokaryotes > Bacteria > Actinomycetota > Cellulomonas)
Derived from the reference map by orthology, which does not show that the pathway is active here.

[Reaction sequence 1 (genes listed for only part of it)]
1. L-Leucine <=> 4-Methyl-2-oxopentanoate. L-Leucine + 2-Oxoglutarate <=> 4-Methyl-2-oxopentanoate + L-Glutamate (R01090, EC 2.6.1.42). Catalysed by branched-chain amino acid aminotransferase: NP064_05300, NP064_07660.
2. 4-Methyl-2-oxopentanoate + Enzyme N6-(lipoyl)lysine => [Dihydrolipoyllysine-residue (2-methylpropanoyl)transferase] S-(3-methylbutanoyl)dihydrolipoyllysine. 4-Methyl-2-oxopentanoate + Thiamin diphosphate <=> 3-Methyl-1-hydroxybutyl-ThPP + CO2 (R07601, EC 1.2.4.4). Catalysed by 2-oxoisovalerate dehydrogenase E1 component subunit alpha: pdhA (NP064_15735); 2-oxoisovalerate dehydrogenase E1 component subunit beta: NP064_15730. Then: 3-Methyl-1-hydroxybutyl-ThPP + Enzyme N6-(lipoyl)lysine <=> [Dihydrolipoyllysine-residue (2-methylpropanoyl)transferase] S-(3-methylbutanoyl)dihydrolipoyllysine + Thiamin diphosphate (R07602, EC 1.2.4.4). Catalysed by 2-oxoisovalerate dehydrogenase E1 component subunit alpha: pdhA; 2-oxoisovalerate dehydrogenase E1 component subunit beta: NP064_15730.
3. [Dihydrolipoyllysine-residue (2-methylpropanoyl)transferase] S-(3-methylbutanoyl)dihydrolipoyllysine => 3-Methylbutanoyl-CoA + Enzyme N6-(dihydrolipoyl)lysine. 3-Methylbutanoyl-CoA + Enzyme N6-(dihydrolipoyl)lysine <=> CoA + [Dihydrolipoyllysine-residue (2-methylpropanoyl)transferase] S-(3-methylbutanoyl)dihydrolipoyllysine (R04097, EC 2.3.1.168). Catalysed by 2-oxoisovalerate dehydrogenase E2 component (dihydrolipoyl transacylase): NP064_15725.
4. Enzyme N6-(dihydrolipoyl)lysine => Enzyme N6-(lipoyl)lysine. Enzyme N6-(dihydrolipoyl)lysine + NAD+ <=> Enzyme N6-(lipoyl)lysine + NADH + H+ (R07618, EC 1.8.1.4). Catalysed by dihydrolipoyl dehydrogenase: lpdA (NP064_06545).
5. From the product of step 3: 3-Methylbutanoyl-CoA => 3-Methylcrotonyl-CoA. 3-Methylbutanoyl-CoA + FAD <=> 3-Methylcrotonyl-CoA + FADH2 (R04095, EC 1.3.8.7). Catalysed by acyl-CoA dehydrogenase: NP064_05035.
6. 3-Methylcrotonyl-CoA => 3-Methylglutaconyl-CoA. Reaction R04138. No gene is listed for this step.
7. 3-Methylglutaconyl-CoA <=> (S)-3-Hydroxy-3-methylglutaryl-CoA. Reaction R02085. No gene is listed for this step.
8. (S)-3-Hydroxy-3-methylglutaryl-CoA => Acetoacetate. Reaction R01360. No gene is listed for this step.

[Further reactions]
  Propanoyl-CoA => (S)-Methylmalonyl-CoA. ATP + Propanoyl-CoA + HCO3- <=> ADP + Orthophosphate + (S)-Methylmalonyl-CoA (R01859, EC 6.4.1.3). Catalysed by acetyl-CoA/propionyl-CoA/long-chain acyl-CoA carboxylase, biotin carboxylase, biotin carboxyl carrier protein: NP064_04630; propionyl-CoA/long-chain acyl-CoA carboxylase carboxyl transferase subunit: NP064_04660.
  3-Methyl-2-oxobutanoic acid + Thiamin diphosphate => 2-Methyl-1-hydroxypropyl-ThPP. 3-Methyl-2-oxobutanoic acid + Thiamin diphosphate <=> 2-Methyl-1-hydroxypropyl-ThPP + CO2 (R07599, EC 1.2.4.4). Catalysed by 2-oxoisovalerate dehydrogenase E1 component subunit alpha: pdhA; 2-oxoisovalerate dehydrogenase E1 component subunit beta: NP064_15730.
  2-Methyl-1-hydroxypropyl-ThPP + Enzyme N6-(lipoyl)lysine <=> [Dihydrolipoyllysine-residue (2-methylpropanoyl)transferase] S-(2-methylpropanoyl)dihydrolipoyllysine + Thiamin diphosphate (R07600, EC 1.2.4.4). Catalysed by 2-oxoisovalerate dehydrogenase E1 component subunit alpha: pdhA; 2-oxoisovalerate dehydrogenase E1 component subunit beta: NP064_15730.
  (S)-3-Methyl-2-oxopentanoic acid + Thiamin diphosphate => 2-Methyl-1-hydroxybutyl-ThPP. (S)-3-Methyl-2-oxopentanoic acid + Thiamin diphosphate <=> 2-Methyl-1-hydroxybutyl-ThPP + CO2 (R07603, EC 1.2.4.4). Catalysed by 2-oxoisovalerate dehydrogenase E1 component subunit alpha: pdhA; 2-oxoisovalerate dehydrogenase E1 component subunit beta: NP064_15730.
  Enzyme N6-(lipoyl)lysine + 2-Methyl-1-hydroxybutyl-ThPP => [Dihydrolipoyllysine-residue (2-methylpropanoyl)transferase] S-(2-methylbutanoyl)dihydrolipoyllysine + Thiamin diphosphate. 2-Methyl-1-hydroxybutyl-ThPP + Enzyme N6-(lipoyl)lysine <=> [Dihydrolipoyllysine-residue (2-methylpropanoyl)transferase] S-(2-methylbutanoyl)dihydrolipoyllysine + Thiamin diphosphate (R07604, EC 1.2.4.4). Catalysed by 2-oxoisovalerate dehydrogenase E1 component subunit alpha: pdhA; 2-oxoisovalerate dehydrogenase E1 component subunit beta: NP064_15730.
  [Dihydrolipoyllysine-residue (2-methylpropanoyl)transferase] S-(2-methylbutanoyl)dihydrolipoyllysine => (S)-2-Methylbutanoyl-CoA + Enzyme N6-(dihydrolipoyl)lysine. (S)-2-Methylbutanoyl-CoA + Enzyme N6-(dihydrolipoyl)lysine <=> CoA + [Dihydrolipoyllysine-residue (2-methylpropanoyl)transferase] S-(2-methylbutanoyl)dihydrolipoyllysine (R03174, EC 2.3.1.168). Catalysed by 2-oxoisovalerate dehydrogenase E2 component (dihydrolipoyl transacylase): NP064_15725.
  (S)-2-Methylbutanoyl-CoA => 2-Methylbut-2-enoyl-CoA. (S)-2-Methylbutanoyl-CoA + Acceptor <=> 2-Methylbut-2-enoyl-CoA + Reduced acceptor (R03172, EC 1.3.8.1, 1.3.8.7). Catalysed by butyryl-CoA dehydrogenase: NP064_08220; acyl-CoA dehydrogenase: NP064_05035.
  2-Methylacetoacetyl-CoA => Propanoyl-CoA + Acetyl-CoA. Propanoyl-CoA + Acetyl-CoA <=> CoA + 2-Methylacetoacetyl-CoA (R00927, EC 2.3.1.16). Catalysed by acetyl-CoA acyltransferase: NP064_08635.
  Acetyl-CoA <=> Acetoacetyl-CoA. 2 Acetyl-CoA <=> CoA + Acetoacetyl-CoA (R00238, EC 2.3.1.16, 2.3.1.9). Catalysed by acetyl-CoA C-acetyltransferase: NP064_01340, NP064_05060; acetyl-CoA acyltransferase: NP064_08635.
  [Dihydrolipoyllysine-residue (2-methylpropanoyl)transferase] S-(2-methylpropanoyl)dihydrolipoyllysine => 2-Methylpropanoyl-CoA + Enzyme N6-(dihydrolipoyl)lysine. 2-Methylpropanoyl-CoA + Enzyme N6-(dihydrolipoyl)lysine <=> CoA + [Dihydrolipoyllysine-residue (2-methylpropanoyl)transferase] S-(2-methylpropanoyl)dihydrolipoyllysine (R02662, EC 2.3.1.168). Catalysed by 2-oxoisovalerate dehydrogenase E2 component (dihydrolipoyl transacylase): NP064_15725.
  2-Methylpropanoyl-CoA => 2-Methylprop-2-enoyl-CoA. 2-Methylpropanoyl-CoA + Acceptor <=> 2-Methylprop-2-enoyl-CoA + Reduced acceptor (R02661, EC 1.3.8.1, 1.3.8.7). Catalysed by butyryl-CoA dehydrogenase: NP064_08220; acyl-CoA dehydrogenase: NP064_05035.
  L-Valine <=> 3-Methyl-2-oxobutanoic acid. L-Valine + 2-Oxoglutarate <=> 3-Methyl-2-oxobutanoic acid + L-Glutamate (R01214, EC 2.6.1.42). Catalysed by branched-chain amino acid aminotransferase: NP064_05300, NP064_07660.
  2-Methyl-3-oxopropanoate => Propanoyl-CoA. 2-Methyl-3-oxopropanoate + CoA + NAD+ <=> Propanoyl-CoA + CO2 + NADH + H+ (R00922, EC 1.2.1.27). Catalysed by malonate-semialdehyde dehydrogenase (acetylating) / methylmalonate-semialdehyde dehydrogenase: NP064_14950.
  L-Isoleucine <=> (S)-3-Methyl-2-oxopentanoic acid. L-Isoleucine + 2-Oxoglutarate <=> (S)-3-Methyl-2-oxopentanoic acid + L-Glutamate (R02199, EC 2.6.1.42). Catalysed by branched-chain amino acid aminotransferase: NP064_05300, NP064_07660.
  L-3-Aminoisobutanoate <=> (S)-Methylmalonate semialdehyde. L-3-Aminoisobutanoate + 2-Oxoglutarate <=> (S)-Methylmalonate semialdehyde + L-Glutamate (R04188, EC 2.6.1.22). Catalysed by 4-aminobutyrate aminotransferase / (S)-3-amino-2-methylpropionate transaminase / 5-aminovalerate transaminase: gabT (NP064_10225).

The pathway described above: Valine, leucine and isoleucine degradation - Cellulomonas chengniuliangii
KEGG pathway cche00280
Class: Metabolism > Amino acid metabolism
